Organism: Myroides albus. Proteins placed by automatic annotation (unreviewed entries).

Sub-pathway: (S)-malate from fumarate
Step 1 of 1: fumarate hydratase (EC 4.2.1.2). Genes: fumC (GJV76_07395, A0A6I3LK61)
  (S)-malate = fumarate + H2O [RHEA:12460]

Sub-pathway: oxaloacetate from (S)-malate (quinone route)
Step 1 of 1: malate dehydrogenase (quinone) (EC 1.1.5.4). Genes: mqo (GJV76_06745, A0A6I3LKR7)
  (S)-malate + a quinone = a quinol + oxaloacetate [RHEA:46012]

Sub-pathway: isocitrate from oxaloacetate
Step 1 of 2: citrate synthase (unknown stereospecificity) (EC 2.3.3.16); citrate (Si)-synthase (EC 2.3.3.1). Genes: GJV76_04340 (A0A6I3LJJ4)
  oxaloacetate + acetyl-CoA + H2O = citrate + CoA + H(+) [RHEA:16845]
Step 2 of 2: aconitate hydratase (EC 4.2.1.3). Genes: acnA (GJV76_01115, A0A6I3LGS4), GJV76_03120 (A0A6I3LLT1)
  citrate = D-threo-isocitrate [RHEA:10336]

Sub-pathway: succinate from succinyl-CoA (ligase route)
Step 1 of 1: succinate--CoA ligase (ADP-forming) (EC 6.2.1.5); succinate--CoA ligase (GDP-forming) (EC 6.2.1.4). Genes: sucD (GJV76_06570, A0A6I3LPA5), sucC (GJV76_09870, A0A6I3LR33)
  succinate + ATP + CoA = succinyl-CoA + ADP + phosphate [RHEA:17661]
  GTP + succinate + CoA = succinyl-CoA + GDP + phosphate [RHEA:22120]

Pathway: tricarboxylic acid cycle (carbohydrate metabolism) in Myroides albus.
